Organism: Pseudofrankia asymbiotica. Proteins placed by automatic annotation (unreviewed entries).

Sub-pathway: 2-oxobutanoate from pyruvate
Step 1 of 3: (R)-citramalate synthase (EC 2.3.3.21). Genes: BL253_09950 (A0A1V2IFF3)
  pyruvate + acetyl-CoA + H2O = (3R)-citramalate + CoA + H(+) [RHEA:19045]

Sub-pathway: L-isoleucine from 2-oxobutanoate
Step 1 of 4: acetolactate synthase (EC 2.2.1.6). Genes: BL253_09915 (A0A1V2IDU4), BL253_09920 (A0A1V2IFG4)
  2 pyruvate + H(+) = (2S)-2-acetolactate + CO2 [RHEA:25249]
Step 2 of 4: ketol-acid reductoisomerase (NADP(+)) (EC 1.1.1.86); ketol-acid reductoisomerase [NAD(P)(+)] (EC 1.1.1.383). Genes: ilvC (BL253_09910, A0A1V2IE88)
  (2R)-2,3-dihydroxy-3-methylbutanoate + NADP(+) = (2S)-2-acetolactate + NADPH + H(+) [RHEA:22068]
  (2R,3R)-2,3-dihydroxy-3-methylpentanoate + NADP(+) = (S)-2-ethyl-2-hydroxy-3-oxobutanoate + NADPH + H(+) [RHEA:13493]
Step 3 of 4: dihydroxy-acid dehydratase (EC 4.2.1.9). Genes: ilvD (BL253_23725, A0A1V2I826)
  (2R,3R)-2,3-dihydroxy-3-methylpentanoate = (S)-3-methyl-2-oxopentanoate + H2O [RHEA:27694]
  (2R)-2,3-dihydroxy-3-methylbutanoate = 3-methyl-2-oxobutanoate + H2O [RHEA:24809]
Step 4 of 4: branched-chain-amino-acid transaminase (EC 2.6.1.42). Genes: ilvE (BL253_09935, A0A1V2IDC9)
  L-valine + 2-oxoglutarate = 3-methyl-2-oxobutanoate + L-glutamate [RHEA:24813]
  L-leucine + 2-oxoglutarate = 4-methyl-2-oxopentanoate + L-glutamate [RHEA:18321]
  L-isoleucine + 2-oxoglutarate = (S)-3-methyl-2-oxopentanoate + L-glutamate [RHEA:24801]

Pathway: L-isoleucine biosynthesis (amino-acid biosynthesis) in Pseudofrankia asymbiotica.
